Target: Zscan2
Organism: Rattus norvegicus (translated from human by orthology)
Evidence: text mining, prediction, high-throughput screens or automatic expansion of pathway diagrams; not curated as such by hand
Identifier: F1M9Z0

Text-mined or predicted regulation:
Transcription factors without a cited paper, each regulates transcription of Zscan2: A0A8I5ZJF5 [ReMap, DoRothEA confidence D]; A0A8I5ZMQ8, E2f4, Esr1, Ets1, Fos, Foxa1, Gata2, Hnf4a, Prdm14, Tfap2c [PAZAR, DoRothEA confidence D]; A6KIC0, Tgif2 [ARACNe-GTEx, ReMap, DoRothEA confidence C]